# RNA processing > RNA modification > adenosine deamination > TAD2-TAD3 tRNA adenosine deaminase complex > component TAD3

Organism: Erigeron canadensis
Source: MapMan bin assignment (PLAZA 5.0)

Genes assigned to this bin (1):
- ECA232G0495

Identifier: 16.5.1.2.2
Parent bin: RNA processing > RNA modification > adenosine deamination > TAD2-TAD3 tRNA adenosine deaminase complex
